Arginine biosynthesis in Streptomonospora litoralis M2

Genome GCF_004323735.1 (Actinomycetota); 12 of 12 orthologous groups present.

- ArgA, N-acetylglutamate synthase (COG1246; EC 2.3.1.1): EKD16_RS07145 (WP_131097662.1, 173 aa), EKD16_RS13575 (WP_131098723.1, 184 aa), EKD16_RS21060 (WP_131100698.1, 181 aa)
- ArgJ, Glutamate N-acetyltransferase (ornithine transacetylase) (COG1364; EC 2.3.1.1;EC 2.3.1.35): EKD16_RS16185 (WP_131099151.1, 383 aa)
- ArgB, N-acetylglutamate kinase (COG0548; EC 2.7.2.8): EKD16_RS16180 (WP_131099150.1, 305 aa)
- ArgC, N-acetyl-gamma-glutamylphosphate reductase (COG0002; EC 1.2.1.38): EKD16_RS16190 (WP_131099152.1, 342 aa)
- ArgD, Acetylornithine aminotransferase (COG0160; EC 2.6.1.11): EKD16_RS02550 (WP_131096904.1, 421 aa), EKD16_RS18980 (WP_131099700.1, 430 aa), EKD16_RS23700 (WP_131101555.1, 421 aa)
- ArgD, Acetylornithine aminotransferase (COG4992; EC 2.6.1.11;EC 2.6.1.17): EKD16_RS06835 (WP_131097608.1, 425 aa), EKD16_RS16175 (WP_131099149.1, 398 aa)
- ArgE, Acetylornithine deacetylase (COG0624; EC 3.5.1.16): EKD16_RS03750 (WP_131097114.1, 353 aa), EKD16_RS04040 (WP_131097162.1, 461 aa), EKD16_RS09480 (WP_131098050.1, 467 aa), EKD16_RS12955 (WP_242676953.1, 372 aa), EKD16_RS15900 (WP_131099106.1, 411 aa), EKD16_RS18420 (WP_131099527.1, 445 aa), EKD16_RS21265 (WP_131100758.1, 440 aa)
- CarA, Carbamoylphosphate synthase small subunit (COG0505; EC 6.3.5.5): EKD16_RS09960 (WP_207391548.1, 381 aa)
- CarB, Carbamoylphosphate synthase large subunit (COG0458; EC 6.3.5.5): EKD16_RS03950 (WP_131097147.1, 467 aa), EKD16_RS09965 (WP_131098127.1, 1099 aa), EKD16_RS26190 (WP_242677014.1, 285 aa)
- ArgF, Ornithine carbamoyltransferase (COG0078; EC 2.1.3.3): EKD16_RS16170 (WP_131102649.1, 315 aa)
- ArgG, Argininosuccinate synthase (COG0137; EC 6.3.4.5): EKD16_RS16160 (WP_131099147.1, 399 aa)
- ArgH, Argininosuccinate lyase (COG0165; EC 4.3.2.1): EKD16_RS16155 (WP_131099146.1, 476 aa)
